Organism: Brevundimonas mediterranea. Proteins placed by automatic annotation (unreviewed entries).

Sub-pathway: L-glutamate from L-proline
Step 2 of 2: L-glutamate gamma-semialdehyde dehydrogenase (EC 1.2.1.88); proline dehydrogenase (EC 1.5.5.2). Genes: putA (BREV_BREV_01270, A0A6G7EI09)
  L-glutamate 5-semialdehyde + NAD(+) + H2O = L-glutamate + NADH + 2 H(+) [RHEA:30235]
  L-proline + a quinone = (S)-1-pyrroline-5-carboxylate + a quinol + H(+) [RHEA:23784]

Pathway: L-proline degradation into L-glutamate (amino-acid degradation) in Brevundimonas mediterranea.
